MapMan bin: Lipid metabolism > glycerolipid biosynthesis > diacylglycerol > phosphatidate phosphatase (LPP-gamma)
Species: Malus domestica
Database: MapMan bin assignment (PLAZA 5.0)
Identifier: 5.2.2.3
Parent bin: Lipid metabolism > glycerolipid biosynthesis > diacylglycerol

Genes assigned to this bin (3):
- MD04G1102900
- MD04G1105500
- MD12G1123000
